MapMan bin: Amino acid metabolism > biosynthesis > aspartate family > aspartate-derived amino acids
Species: Quercus lobata
Database: MapMan bin assignment (PLAZA 5.0)
Identifier: 4.1.2.2
Parent bin: Amino acid metabolism > biosynthesis > aspartate family
Child terms with annotated genes: Amino acid metabolism > biosynthesis > aspartate family > aspartate-derived amino acids > aspartate kinase (2); Amino acid metabolism > biosynthesis > aspartate family > aspartate-derived amino acids > aspartate-semialdehyde dehydrogenase (2); Amino acid metabolism > biosynthesis > aspartate family > aspartate-derived amino acids > lysine (9); Amino acid metabolism > biosynthesis > aspartate family > aspartate-derived amino acids > bifunctional homoserine dehydrogenase and aspartate kinase (2); Amino acid metabolism > biosynthesis > aspartate family > aspartate-derived amino acids > homoserine kinase (1); Amino acid metabolism > biosynthesis > aspartate family > aspartate-derived amino acids > methionine (19); Amino acid metabolism > biosynthesis > aspartate family > aspartate-derived amino acids > threonine (2); Amino acid metabolism > biosynthesis > aspartate family > aspartate-derived amino acids > isoleucine (19)

Amino acid metabolism > biosynthesis > aspartate family > aspartate-derived amino acids > aspartate kinase (2):
- QL03p049700
- LOC115976366 (aspartokinase 3, chloroplastic-like)

Amino acid metabolism > biosynthesis > aspartate family > aspartate-derived amino acids > aspartate-semialdehyde dehydrogenase (2):
LOC115982119 QL03p036261

Amino acid metabolism > biosynthesis > aspartate family > aspartate-derived amino acids > lysine (9):
- LOC115987255 (4-hydroxy-tetrahydrodipicolinate synthase, chloroplastic-like)
- LOC115972479 (probable LL-diaminopimelate aminotransferase, chloroplastic)
- LOC115953894 (diaminopimelate epimerase family protein)
- LOC115958142 (4-hydroxy-tetrahydrodipicolinate synthase, chloroplastic-like)
- QL11p044193
- AGD2 (Pyridoxal phosphate (PLP)-dependent transferases superfamily protein)
- LOC115965570 (4-hydroxy-tetrahydrodipicolinate reductase 2, chloroplastic-like)
- LOC115967553 (diaminopimelate decarboxylase 2, chloroplastic-like)
- LOC115964141 (4-hydroxy-tetrahydrodipicolinate reductase 2, chloroplastic-like)

Amino acid metabolism > biosynthesis > aspartate family > aspartate-derived amino acids > bifunctional homoserine dehydrogenase and aspartate kinase (2):
- LOC115960042 (bifunctional aspartokinase/homoserine dehydrogenase, chloroplastic-like)
- LOC115968272 (bifunctional aspartokinase/homoserine dehydrogenase, chloroplastic-like)

Amino acid metabolism > biosynthesis > aspartate family > aspartate-derived amino acids > homoserine kinase (1):
- HSK (homoserine kinase)

Amino acid metabolism > biosynthesis > aspartate family > aspartate-derived amino acids > methionine (19):
QL11p033306, LOC115952855, QL01p007259, LOC115949613, QL01p042771, HMT3, LOC115968740, QL08p039561, MTO1, LOC115967314, QL11p033359, LOC115953492, LOC115957296, QL01p007238, LOC115952458, QL06p001065, LOC115969840, MTK, MMT

Amino acid metabolism > biosynthesis > aspartate family > aspartate-derived amino acids > threonine (2):
LOC115976068 LOC115992559

Amino acid metabolism > biosynthesis > aspartate family > aspartate-derived amino acids > isoleucine (19):
QL08p010146, QL06p023475, BCAT3, LOC115967947, LOC115973061, QL07p030448, LOC115958505, MGL, QL11p027873, LOC115968947, LOC115955584, CSR1, LOC115963991, QL01p052138, QL02p001975, LOC115969638, LOC115964095, QL02p002019, LOC115953397
